L-methionine biosynthesis via salvage pathway in Fragilariopsis cylindrus CCMP1102

Class: Amino-acid biosynthesis. Proteins placed by automatic annotation (unreviewed entries).

Sub-pathway: L-methionine from S-methyl-5-thio-alpha-D-ribose 1-phosphate
Step 1 of 6: S-methyl-5-thioribose-1-phosphate isomerase (EC 5.3.1.23). Genes: FRACYDRAFT_223582 (A0A1E7FY16)
  5-(methylsulfanyl)-alpha-D-ribose 1-phosphate = 5-(methylsulfanyl)-D-ribulose 1-phosphate [RHEA:19989]
Step 5 of 6: acireductone dioxygenase (Ni(2+)-requiring) (EC 1.13.11.53); acireductone dioxygenase (Fe(2+)-requiring) (EC 1.13.11.54). Genes: FRACYDRAFT_269716 (A0A1E7F9T0), FRACYDRAFT_224665 (A0A1E7FPT3)
  1,2-dihydroxy-5-(methylsulfanyl)pent-1-en-3-one + O2 = 3-(methylsulfanyl)propanoate + CO + formate + 2 H(+) [RHEA:14161]
  1,2-dihydroxy-5-(methylsulfanyl)pent-1-en-3-one + O2 = 4-methylsulfanyl-2-oxobutanoate + formate + 2 H(+) [RHEA:24504]
